Glycerophospholipid metabolism in Gordonia hirsuta DSM 44140 NBRC 16056
Subsystem of EMBL GEMs Gordonia hirsuta DSM 44140 NBRC 16056, a genome-scale metabolic model of Gordonia hirsuta DSM 44140 NBRC 16056. It holds 75 reactions and 17 genes.
The model file names no subsystems; reactions are grouped by the subsystem or pathway that their identifiers have in BiGG, VMH, KEGG or MetaCyc, so a group may be only a fragment of its pathway.

reaction | equation | compartment | EC | gene rule | PMID
2-acyl-glycerophospho-ethanolamine acyltransferase (n-C14:0) | 2-Acyl-sn-glycero-3-phosphoethanolamine (n-C14:0) + ATP + Tetradecanoate (n-C14:0) → AMP + Phosphatidylethanolamine (ditetradecanoyl, n-C14:0) + Diphosphate | cytosol | - | WP_005940189.1 | -
2-acyl-glycerophospho-glycerol acyltransferase (n-C14:0) | 2-Acyl-sn-glycero-3-phosphoglycerol (n-C14:0) + ATP + Tetradecanoate (n-C14:0) → AMP + Phosphatidylglycerol (ditetradecanoyl, n-C14:0) + Diphosphate | cytosol | - | WP_005940189.1 | -
Acyl-(acyl carrier protein):phosphate acyltransferase (C12:0) | Dodecanoyl-ACP (n-C12:0ACP) + H+ + Phosphate → Acyl carrier protein + Dodecanoly-phosphate (n-C12:0) | cytosol | - | - | -
Acylphosphatase (C12:0) | Dodecanoly-phosphate (n-C12:0) + H2O → Dodecanoate (n-C12:0) + 2 H+ + Phosphate | cytosol | - | WP_005943627.1 | -
2-acyl-glycerophospho-ethanolamine acyltransferase (n-C12:0) | 2-Acyl-sn-glycero-3-phosphoethanolamine (n-C12:0) + ATP + Dodecanoate (n-C12:0) → AMP + Phosphatidylethanolamine (didodecanoyl, n-C12:0) + Diphosphate | cytosol | - | WP_005940189.1 | -
2-acyl-glycerophospho-glycerol acyltransferase (n-C12:0) | 2-Acyl-sn-glycero-3-phosphoglycerol (n-C12:0) + ATP + Dodecanoate (n-C12:0) → AMP + Phosphatidylglycerol (didodecanoyl, n-C12:0) + Diphosphate | cytosol | - | WP_005940189.1 | -
Acyl-(acyl carrier protein):phosphate acyltransferase (C16:1) | H+ + Cis-hexadec-9-enoyl-[acyl-carrier protein] (n-C16:1) + Phosphate → Acyl carrier protein + Hexadecanoyl-phosphate (n-C16:1) | cytosol | - | - | -
Acylphosphatase (C16:1) | H2O + Hexadecanoyl-phosphate (n-C16:1) → 2 H+ + Hexadecenoate (n-C16:1) + Phosphate | cytosol | - | WP_005943627.1 | -
2-acyl-glycerophospho-ethanolamine acyltransferase (n-C16:1) | 2-Acyl-sn-glycero-3-phosphoethanolamine (n-C16:1) + ATP + Hexadecenoate (n-C16:1) → AMP + Phosphatidylethanolamine (dihexadec-9enoyl, n-C16:1) + Diphosphate | cytosol | - | WP_005940189.1 | -
2-acyl-glycerophospho-glycerol acyltransferase (n-C16:1) | 2-Acyl-sn-glycero-3-phosphoglycerol (n-C16:1) + ATP + Hexadecenoate (n-C16:1) → AMP + Phosphatidylglycerol (dihexadec-9-enoyl, n-C16:1) + Diphosphate | cytosol | - | WP_005940189.1 | -
Acyl-(acyl carrier protein):phosphate acyltransferase (C18:1) | H+ + Cis-octadec-11-enoyl-[acyl-carrier protein] (n-C18:1) + Phosphate → Acyl carrier protein + Octadecanoyl-phosphate (n-C18:1) | cytosol | - | - | -
Acyl-phosphate:glycerol-3-phosphate acyltransferase (C18:1) | Glycerol 3-phosphate + Octadecanoyl-phosphate (n-C18:1) → 1-octadec-11-enoyl-sn-glycerol 3-phosphate + H+ + Phosphate | cytosol | - | - | -
1-octadec-7-enoyl-sn-glycerol 3-phosphate O-acyltransferase (n-C18:1) | 1-octadec-11-enoyl-sn-glycerol 3-phosphate + Cis-octadec-11-enoyl-[acyl-carrier protein] (n-C18:1) → Acyl carrier protein + 1,2-dioctadec-11-enoyl-sn-glycerol 3-phosphate | cytosol | 2.3.1.51 | WP_005935869.1 or WP_005937909.1 | -
Acylphosphatase (C18:1) | H2O + Octadecanoyl-phosphate (n-C18:1) → 2 H+ + Octadecenoate (n-C18:1) + Phosphate | cytosol | - | WP_005943627.1 | -
2-acyl-glycerophospho-ethanolamine acyltransferase (n-C18:1) | 2-Acyl-sn-glycero-3-phosphoethanolamine (n-C18:1) + ATP + Octadecenoate (n-C18:1) → AMP + Phosphatidylethanolamine (dioctadec-11-enoyl, n-C18:1) + Diphosphate | cytosol | - | WP_005940189.1 | -
2-acyl-glycerophospho-glycerol acyltransferase (n-C18:1) | 2-Acyl-sn-glycero-3-phosphoglycerol (n-C18:1) + ATP + Octadecenoate (n-C18:1) → AMP + Phosphatidylglycerol (dioctadec-11-enoyl, n-C18:1) + Diphosphate | cytosol | - | WP_005940189.1 | -
Diacylglycerol kinase (n-C16:0) | 1,2-Diacyl-sn-glycerol (dihexadecanoyl, n-C16:0) + ATP → ADP + H+ + 1,2-dihexadecanoyl-sn-glycerol 3-phosphate | cytosol | 2.7.1.107 | WP_005937921.1 | -
CDP-diacylglycerol synthetase (n-C16:0) | CTP + H+ + 1,2-dihexadecanoyl-sn-glycerol 3-phosphate → CDP-1,2-dihexadecanoylglycerol + Diphosphate | cytosol | 2.7.7.41 | WP_005942814.1 or WP_005943163.1 | -
CDPPT160 | CDP-1,2-dihexadecanoylglycerol + Myo-Inositol → CMP + H+ + Phosphatidyl 1D myo inositol | cytosol | - | WP_005939354.1 | -
Phosphatidylserine syntase (n-C16:0) | CDP-1,2-dihexadecanoylglycerol + L-Serine → CMP + H+ + Phosphatidylserine (dihexadecanoyl, n-C16:0) | cytosol | 2.7.8.8 | WP_005938273.1 | -
Phosphatidylserine decarboxylase (n-C16:0) | H+ + Phosphatidylserine (dihexadecanoyl, n-C16:0) → CO2 + Phosphatidylethanolamine (dihexadecanoyl, n-C16:0) | cytosol | 4.1.1.65 | WP_005938269.1 | -
Lysophospholipase L2 (2-acylglycerophosphotidate, n-C12:0) | 2-dodecanoyl-sn-glycerol 3-phosphate + H2O → Dodecanoate (n-C12:0) + Glycerol 3-phosphate + 2 H+ | cytosol | 3.1.1.5 | - | -
Glycerol-3-phosphate acyltransferase (C12:0) | Dodecanoyl-ACP (n-C12:0ACP) + Glycerol 3-phosphate → 1-dodecanoyl-sn-glycerol 3-phosphate + Acyl carrier protein | cytosol | 2.3.1.15 | - | -
1-tetradecanoyl-sn-glycerol 3-phosphate O-acyltransferase (n-C12:0) | 1-dodecanoyl-sn-glycerol 3-phosphate + Dodecanoyl-ACP (n-C12:0ACP) → Acyl carrier protein + 1,2-didodecanoyl-sn-glycerol 3-phosphate | cytosol | 2.3.1.51 | WP_005935869.1 | -
Glycerol-3-phosphate acyltransferase (C14:0) | Glycerol 3-phosphate + Myristoyl-ACP (n-C14:0ACP) → 1-tetradecanoyl-sn-glycerol 3-phosphate + Acyl carrier protein | cytosol | 2.3.1.15 | - | -
1-tetradecanoyl-sn-glycerol 3-phosphate O-acyltransferase (n-C14:0) | 1-tetradecanoyl-sn-glycerol 3-phosphate + Myristoyl-ACP (n-C14:0ACP) → Acyl carrier protein + 1,2-ditetradecanoyl-sn-glycerol 3-phosphate | cytosol | 2.3.1.51 | WP_005935869.1 | -
CDP-diacylglycerol synthetase (n-C14:0) | CTP + H+ + 1,2-ditetradecanoyl-sn-glycerol 3-phosphate → CDP-1,2-ditetradecanoylglycerol + Diphosphate | cytosol | 2.7.7.41 | WP_005942814.1 | -
Phosphatidylglycerol synthase (n-C14:0) | CDP-1,2-ditetradecanoylglycerol + Glycerol 3-phosphate → CMP + H+ + Phosphatidylglycerophosphate (ditetradecanoyl, n-C14:0) | cytosol | - | - | -
Glycerol-3-phosphate acyltransferase (C14:1) | Glycerol 3-phosphate + Cis-tetradec-7-enoyl-[acyl-carrier protein] (n-C14:1) → 1-tetradec-7-enoyl-sn-glycerol 3-phosphate + Acyl carrier protein | cytosol | 2.3.1.15 | - | -
1-tetradec-7-enoyl-sn-glycerol 3-phosphate O-acyltransferase (n-C14:1) | 1-tetradec-7-enoyl-sn-glycerol 3-phosphate + Cis-tetradec-7-enoyl-[acyl-carrier protein] (n-C14:1) → Acyl carrier protein + 1,2-ditetradec-7-enoyl-sn-glycerol 3-phosphate | cytosol | 2.3.1.51 | WP_005935869.1 | -
Glycerol-3-phosphate acyltransferase (C16:0) | Glycerol 3-phosphate + Palmitoyl-ACP (n-C16:0ACP) → 1-hexadecanoyl-sn-glycerol 3-phosphate + Acyl carrier protein | cytosol | 2.3.1.15 | WP_005940156.1 | -
1-hexadecanoyl-sn-glycerol 3-phosphate O-acyltransferase (n-C16:0) | 1-hexadecanoyl-sn-glycerol 3-phosphate + Palmitoyl-ACP (n-C16:0ACP) → Acyl carrier protein + 1,2-dihexadecanoyl-sn-glycerol 3-phosphate | cytosol | 2.3.1.51 | WP_005935869.1 or WP_005937909.1 or WP_005940153.1 or WP_024332481.1 | -
Glycerol-3-phosphate acyltransferase (C16:1) | Glycerol 3-phosphate + Cis-hexadec-9-enoyl-[acyl-carrier protein] (n-C16:1) → 1-hexadec-9-enoyl-sn-glycerol 3-phosphate + Acyl carrier protein | cytosol | 2.3.1.15 | - | -
1-hexadec-7-enoyl-sn-glycerol 3-phosphate O-acyltransferase (n-C16:1) | 1-hexadec-9-enoyl-sn-glycerol 3-phosphate + Cis-hexadec-9-enoyl-[acyl-carrier protein] (n-C16:1) → Acyl carrier protein + 1,2-dihexadec-9-enoyl-sn-glycerol 3-phosphate | cytosol | 2.3.1.51 | WP_005935869.1 or WP_005937909.1 | -
Glycerol-3-phosphate acyltransferase (C18:0) | Glycerol 3-phosphate + Octadecanoyl-ACP (n-C18:0ACP) → 1-octadecanoyl-sn-glycerol 3-phosphate + Acyl carrier protein | cytosol | 2.3.1.15 | - | -
1-octadecanoyl-sn-glycerol 3-phosphate O-acyltransferase (n-C18:0) | 1-octadecanoyl-sn-glycerol 3-phosphate + Octadecanoyl-ACP (n-C18:0ACP) → Acyl carrier protein + 1,2-dioctadecanoyl-sn-glycerol 3-phosphate | cytosol | 2.3.1.51 | WP_005935869.1 or WP_005937909.1 | -
CDP-diacylglycerol synthetase (n-C18:0) | CTP + H+ + 1,2-dioctadecanoyl-sn-glycerol 3-phosphate → CDP-1,2-dioctadecanoylglycerol + Diphosphate | cytosol | 2.7.7.41 | WP_005942814.1 | -
Phosphatidylserine syntase (n-C18:0) | CDP-1,2-dioctadecanoylglycerol + L-Serine → CMP + H+ + Phosphatidylserine (dioctadecanoyl, n-C18:0) | cytosol | 2.7.8.8 | WP_005938273.1 | -
Phosphatidylserine decarboxylase (n-C18:0) | H+ + Phosphatidylserine (dioctadecanoyl, n-C18:0) → CO2 + Phosphatidylethanolamine (dioctadecanoyl, n-C18:0) | cytosol | 4.1.1.65 | WP_005938269.1 | -
Glycerol-3-phosphate dehydrogenase (NAD) | Glycerol 3-phosphate + NAD+ ⇌ Dihydroxyacetone phosphate + H+ + NADH | cytosol | 1.1.1.94 | WP_005937425.1 or WP_081597740.1 | -
Lysophospholipase L2 (2-acylglycerophosphotidate, n-C14:1) | 2-tetradec-7-enoyl-sn-glycerol 3-phosphate + H2O → Glycerol 3-phosphate + 2 H+ + Tetradecenoate (n-C14:1) | cytosol | 3.1.1.5 | - | -
2-acyl-glycerophospho-ethanolamine acyltransferase (n-C14:1) | 2-Acyl-sn-glycero-3-phosphoethanolamine (n-C14:1) + ATP + Tetradecenoate (n-C14:1) → AMP + Phosphatidylethanolamine (ditetradec-7-enoyl, n-C14:1) + Diphosphate | cytosol | - | WP_005940189.1 | -
2-acyl-glycerophospho-glycerol acyltransferase (n-C14:1) | 2-Acyl-sn-glycero-3-phosphoglycerol (n-C14:1) + ATP + Tetradecenoate (n-C14:1) → AMP + Phosphatidylglycerol (ditetradec-7-enoyl, n-C14:1) + Diphosphate | cytosol | - | WP_005940189.1 | -
Lysophospholipase L2 (2-acylglycerophosphotidate, n-C16:1) | 2-hexadec-9-enoyl-sn-glycerol 3-phosphate + H2O → Glycerol 3-phosphate + 2 H+ + Hexadecenoate (n-C16:1) | cytosol | - | - | -
Lysophospholipase L2 (2-acylglycerophosphotidate, n-C18:1) | 2-octadec-11-enoyl-sn-glycerol 3-phosphate + H2O → Glycerol 3-phosphate + 2 H+ + Octadecenoate (n-C18:1) | cytosol | - | - | -
Lysophospholipase L2 (2-acylglycerophosphoethanolamine, n-C16:0) | 2-Acyl-sn-glycero-3-phosphoethanolamine (n-C16:0) + H2O → Sn-Glycero-3-phosphoethanolamine + H+ + Hexadecanoate (n-C16:0) | cytosol | 3.1.1.5 | WP_005942356.1 | -
Glycerophosphodiester phosphodiesterase (Glycerophosphoethanolamine) | Sn-Glycero-3-phosphoethanolamine + H2O → Ethanolamine + Glycerol 3-phosphate + H+ | cytosol | 3.1.4.46 | WP_005943713.1 | -
2-acyl-glycerophospho-ethanolamine acyltransferase (n-C16:0) | 2-Acyl-sn-glycero-3-phosphoethanolamine (n-C16:0) + ATP + Hexadecanoate (n-C16:0) → AMP + Phosphatidylethanolamine (dihexadecanoyl, n-C16:0) + Diphosphate | cytosol | 2.3.1.40 | WP_005940189.1 | -
Lysophospholipase L2 (2-acylglycerophosphoethanolamine, n-C18:0) | 2-Acyl-sn-glycero-3-phosphoethanolamine (n-C18:0) + H2O → Sn-Glycero-3-phosphoethanolamine + H+ + Octadecanoate (n-C18:0) | cytosol | 3.1.1.5 | WP_005942356.1 | -
2-acyl-glycerophospho-ethanolamine acyltransferase (n-C18:0) | 2-Acyl-sn-glycero-3-phosphoethanolamine (n-C18:0) + ATP + Octadecanoate (n-C18:0) → AMP + Phosphatidylethanolamine (dioctadecanoyl, n-C18:0) + Diphosphate | cytosol | 2.3.1.40 | WP_005940189.1 | -
2-acyl-glycerophospho-glycerol acyltransferase (n-C18:0) | 2-Acyl-sn-glycero-3-phosphoglycerol (n-C18:0) + ATP + Octadecanoate (n-C18:0) → AMP + Phosphatidylglycerol (dioctadecanoyl, n-C18:0) + Diphosphate | cytosol | - | WP_005940189.1 | -
Phosphatidylglycerol phosphate phosphatase (periplasm, n-C14:0) | H2O + Phosphatidylglycerophosphate (ditetradecanoyl, n-C14:0) → Phosphatidylglycerol (ditetradecanoyl, n-C14:0) + Phosphate | periplasm | - | - | -
Phospholipase A1 (phosphatidylglycerol, n-C14:0) (periplasm) | H2O + Phosphatidylglycerol (ditetradecanoyl, n-C14:0) → 2-Acyl-sn-glycero-3-phosphoglycerol (n-C14:0) + H+ + Tetradecanoate (n-C14:0) | periplasm | - | - | -
Phospholipase A2 (phosphatidylglycerol, n-C14:0) (periplasm) | H2O + Phosphatidylglycerol (ditetradecanoyl, n-C14:0) → 1-Acyl-sn-glycero-3-phosphoglycerol (n-C14:0) + H+ + Tetradecanoate (n-C14:0) | periplasm | - | - | -
Lysophospholipase L1 (2-acylglycerophosphoglycerol, n-C14:0) (periplasm) | 1-Acyl-sn-glycero-3-phosphoglycerol (n-C14:0) + H2O → Glycerophosphoglycerol + H+ + Tetradecanoate (n-C14:0) | periplasm | - | - | -
Phospholipase A1 (phosphatidate, n-C12:0) (periplasm) | H2O + 1,2-didodecanoyl-sn-glycerol 3-phosphate → 2-dodecanoyl-sn-glycerol 3-phosphate + Dodecanoate (n-C12:0) | periplasm | 3.1.1.32 | - | -
Phospholipase A1 (phosphatidate, n-C14:1) (periplasm) | H2O + 1,2-ditetradec-7-enoyl-sn-glycerol 3-phosphate → 2-tetradec-7-enoyl-sn-glycerol 3-phosphate + Tetradecenoate (n-C14:1) | periplasm | 3.1.1.32 | - | -
Phospholipase A1 (phosphatidate, n-C16:1) (periplasm) | H2O + 1,2-dihexadec-9-enoyl-sn-glycerol 3-phosphate → 2-hexadec-9-enoyl-sn-glycerol 3-phosphate + Hexadecenoate (n-C16:1) | periplasm | - | - | -
Phospholipase A1 (phosphatidate, n-C18:1) (periplasm) | H2O + 1,2-dioctadec-11-enoyl-sn-glycerol 3-phosphate → 2-octadec-11-enoyl-sn-glycerol 3-phosphate + Octadecenoate (n-C18:1) | periplasm | - | - | -
Phospholipase A1 (phosphatidylethanolamine, n-C12:0) (periplasm) | H2O + Phosphatidylethanolamine (didodecanoyl, n-C12:0) → 2-Acyl-sn-glycero-3-phosphoethanolamine (n-C12:0) + Dodecanoate (n-C12:0) + H+ | periplasm | - | - | -
Phospholipase A1 (phosphatidylethanolamine, n-C14:0) (periplasm) | H2O + Phosphatidylethanolamine (ditetradecanoyl, n-C14:0) → 2-Acyl-sn-glycero-3-phosphoethanolamine (n-C14:0) + H+ + Tetradecanoate (n-C14:0) | periplasm | - | - | -
Phospholipase A1 (phosphatidylethanolamine, n-C14:1) (periplasm) | H2O + Phosphatidylethanolamine (ditetradec-7-enoyl, n-C14:1) → 2-Acyl-sn-glycero-3-phosphoethanolamine (n-C14:1) + H+ + Tetradecenoate (n-C14:1) | periplasm | - | - | -
Phospholipase A1 (phosphatidylethanolamine, n-C16:0) (periplasm) | H2O + Phosphatidylethanolamine (dihexadecanoyl, n-C16:0) → 2-Acyl-sn-glycero-3-phosphoethanolamine (n-C16:0) + H+ + Hexadecanoate (n-C16:0) | periplasm | 3.1.1.32 | - | -
Phospholipase A1 (phosphatidylethanolamine, n-C16:1) (periplasm) | H2O + Phosphatidylethanolamine (dihexadec-9enoyl, n-C16:1) → 2-Acyl-sn-glycero-3-phosphoethanolamine (n-C16:1) + H+ + Hexadecenoate (n-C16:1) | periplasm | - | - | -
Phospholipase A1 (phosphatidylethanolamine, n-C18:0) (periplasm) | H2O + Phosphatidylethanolamine (dioctadecanoyl, n-C18:0) → 2-Acyl-sn-glycero-3-phosphoethanolamine (n-C18:0) + H+ + Octadecanoate (n-C18:0) | periplasm | 3.1.1.32 | - | -
Phospholipase A1 (phosphatidylethanolamine, n-C18:1) (periplasm) | H2O + Phosphatidylethanolamine (dioctadec-11-enoyl, n-C18:1) → 2-Acyl-sn-glycero-3-phosphoethanolamine (n-C18:1) + H+ + Octadecenoate (n-C18:1) | periplasm | - | - | -
Phospholipase A1 (phosphatidylglycerol, n-C12:0) (periplasm) | H2O + Phosphatidylglycerol (didodecanoyl, n-C12:0) → 2-Acyl-sn-glycero-3-phosphoglycerol (n-C12:0) + Dodecanoate (n-C12:0) + H+ | periplasm | - | - | -
Phospholipase A1 (phosphatidylglycerol, n-C14:1) (periplasm) | H2O + Phosphatidylglycerol (ditetradec-7-enoyl, n-C14:1) → 2-Acyl-sn-glycero-3-phosphoglycerol (n-C14:1) + H+ + Tetradecenoate (n-C14:1) | periplasm | - | - | -
Phospholipase A1 (phosphatidylglycerol, n-C16:1) (periplasm) | H2O + Phosphatidylglycerol (dihexadec-9-enoyl, n-C16:1) → 2-Acyl-sn-glycero-3-phosphoglycerol (n-C16:1) + H+ + Hexadecenoate (n-C16:1) | periplasm | - | - | -
Phospholipase A1 (phosphatidylglycerol, n-C18:0) (periplasm) | H2O + Phosphatidylglycerol (dioctadecanoyl, n-C18:0) → 2-Acyl-sn-glycero-3-phosphoglycerol (n-C18:0) + H+ + Octadecanoate (n-C18:0) | periplasm | - | - | -
Phospholipase A1 (phosphatidylglycerol, n-C18:1) (periplasm) | H2O + Phosphatidylglycerol (dioctadec-11-enoyl, n-C18:1) → 2-Acyl-sn-glycero-3-phosphoglycerol (n-C18:1) + H+ + Octadecenoate (n-C18:1) | periplasm | - | - | -
CDP-Diacylglycerol pyrophostatase (C16:0, C19:0) | H2O + Cdp diacylglycerol (C16:0, C19:0) → CMP + 2 H+ + 1,2-sn-glycerol 3-phosphate | cytosol | - | - | -
CDP-diacylglycerol synthetase (C16:0, C19:0) | CTP + H+ + 1,2-sn-glycerol 3-phosphate → Diphosphate + Cdp diacylglycerol (C16:0, C19:0) | cytosol | - | WP_005943163.1 | -
CDAPPA190 | H2O + Cdp diacylglycerol (C19:0, C19:0) → CMP + 2 H+ + 1,2-sn-glycerol 3-phosphate | cytosol | - | - | -
DASYN190190 | CTP + H+ + 1,2-sn-glycerol 3-phosphate → Diphosphate + Cdp diacylglycerol (C19:0, C19:0) | cytosol | - | WP_005943163.1 | -